Pathway: Novobiocin biosynthesis - Nocardia sputorum
KEGG pathway nspu00401
Organism: Nocardia sputorum (Prokaryotes > Bacteria > Actinomycetota > Nocardia)
Projected from a reference pathway through KEGG orthologs, so not all of it need apply to this organism.
Class: Metabolism > Biosynthesis of other secondary metabolites

Reactions:
- L-Tyrosine <=> 3-(4-Hydroxyphenyl)pyruvate. L-Tyrosine + 2-Oxoglutarate <=> 3-(4-Hydroxyphenyl)pyruvate + L-Glutamate (R00734, EC 2.6.1.9). Catalysed by histidinol-phosphate aminotransferase: hisC (IFM12276_43590), IFM12276_46030, IFM12276_61730, pat (IFM12276_66210).
- Chlorobiocic acid + dTDP-5-dimethyl-L-lyxose => Novclobiocin 105. Chlorobiocic acid + dTDP-5-dimethyl-L-lyxose <=> Novclobiocin 105 + dTDP (R06773). Catalysed by L-demethylnoviosyl transferase: IFM12276_32170.
- Novobiocic acid + dTDP-5-dimethyl-L-lyxose => Demethyldecarbamoylnovobiocin. Novobiocic acid + dTDP-5-dimethyl-L-lyxose <=> Demethyldecarbamoylnovobiocin + dTDP (R06770, EC 2.4.1.302). Catalysed by L-demethylnoviosyl transferase: IFM12276_32170.
- Prephenate => 3-(4-Hydroxyphenyl)pyruvate. Prephenate + NAD+ <=> 3-(4-Hydroxyphenyl)pyruvate + CO2 + NADH + H+ (R01728, EC 1.3.1.12). Catalysed by prephenate dehydrogenase: IFM12276_66350.
- Coumermic acid + dTDP-5-dimethyl-L-lyxose => Coumermycin D. Coumermic acid + 2 dTDP-5-dimethyl-L-lyxose + 2 S-Adenosyl-L-methionine <=> Coumermycin D + 2 dTDP + 2 S-Adenosyl-L-homocysteine (R06767). Catalysed by L-demethylnoviosyl transferase: IFM12276_32170.
